A KEGG organism pathway
Organism: Mycolicibacterium holsaticum (Prokaryotes > Bacteria > Actinomycetota > Mycolicibacterium)
Projected from a reference pathway through KEGG orthologs, so not all of it need apply to this organism.
Only part of this genome's gene assignments is listed here.

[Reactions]
* L-Tyrosine <=> 3-(4-Hydroxyphenyl)pyruvate. L-Tyrosine + 2-Oxoglutarate <=> 3-(4-Hydroxyphenyl)pyruvate + L-Glutamate (R00734, EC 2.6.1.9). Catalysed by histidinol-phosphate aminotransferase: hisC (K3U96_01780), cobC (K3U96_10740), K3U96_13800, K3U96_20905.

This pathway is Novobiocin biosynthesis - Mycolicibacterium holsaticum.
KEGG pathway mhol00401
Class: Metabolism > Biosynthesis of other secondary metabolites
